Pathway: Biosynthesis of various alkaloids - Capsicum annuum (peppers)
KEGG pathway cann00996
Organism: Capsicum annuum (peppers) (Eukaryotes > Plants > Eudicots > Nightshade family)
The steps and any description are KEGG's general ones. This genome's genes are matched to them by orthology.
Class: Metabolism > Biosynthesis of other secondary metabolites

Reactions
  4-Hydroxy-3-methoxy-benzaldehyde => Vanillylamine. 4-Hydroxy-3-methoxy-benzaldehyde + L-Alanine <=> Vanillylamine + Pyruvate (R12622, EC 2.6.1.119). Catalysed by vanillin aminotransferase: 107854420.
  (6E)-8-Methylnon-6-enoyl-CoA + Vanillylamine => Capsaicin. (6E)-8-Methylnon-6-enoyl-CoA + Vanillylamine <=> Capsaicin + CoA (R12626, EC 2.3.2.35). Catalysed by capsaicin synthase: 107859694.
  Cholesterol => 22-Hydroxycholesterol. Cholesterol + [Reduced NADPH---hemoprotein reductase] + Oxygen <=> 22-Hydroxycholesterol + [Oxidized NADPH---hemoprotein reductase] + H2O (R12846, EC 1.14.14.-). Catalysed by cholesterol 22-hydroxylase: 107878067.
  22-Hydroxycholesterol => 22,26-Dihydroxycholesterol. 22-Hydroxycholesterol + [Reduced NADPH---hemoprotein reductase] + Oxygen <=> 22,26-Dihydroxycholesterol + [Oxidized NADPH---hemoprotein reductase] + H2O (R12847, EC 1.14.14.-). Catalysed by 22-hydroxycholesterol 26-hydroxylase: 107872905, 107874879.
  22,26-Dihydroxycholesterol => 16alpha,22,26-Trihydroxycholesterol. 22,26-Dihydroxycholesterol + 2-Oxoglutarate + Oxygen <=> 16alpha,22,26-Trihydroxycholesterol + Succinate + CO2 (R12848, EC 1.14.11.-). Catalysed by 22,26-dihydroxycholesterol 16alpha-hydroxylase: 107878069.
